A KEGG organism pathway
Organism: Gimesia aquarii (Prokaryotes > Bacteria > Planctomycetota > Gimesia)
Projected from a reference pathway through KEGG orthologs, so not all of it need apply to this organism.
Only part of this genome's gene assignments is listed here.

## Interactions and regulation (reference wiring, genes placed by orthology)
Key: -> activation, -| inhibition, => induced expression, =| repressed expression, --- binding, -+- dissociation, ..> indirect effect, -/- lost interaction, ... state change.
cheA -> cheB_1/cheB_2/luxQ_8 (phosphorylation)
the complex of fliN_1/fliN_2 + fliM + fliG ..> the complex of pomA + motB_1/motB_3
D-Ribose -> rbsB_1/alsB/rbsB_2

## Genes
cheR2 (V144x_33520): chemotaxis protein methyltransferase CheR [K00575; EC 2.1.1.80]
fliG (V144x_38070): flagellar motor switch protein FliG [K02410]
fliM (V144x_44660): flagellar motor switch protein FliM [K02416]
fliN_1 (V144x_37950): flagellar motor switch protein FliN [K02417]
fliN_2 (V144x_56940): flagellar motor switch protein FliN [K02417]
pomA (V144x_37980): chemotaxis protein MotA [K02556]
motB_1 (V144x_03360): chemotaxis protein MotB [K02557]
motB_3 (V144x_37970): chemotaxis protein MotB [K02557]
cheA (V144x_33570): two-component system, chemotaxis family, sensor kinase CheA [K03407; EC 2.7.13.3]
cheX (V144x_53590): chemotaxis protein CheX [K03409]
cheB_1 (V144x_01510): two-component system, chemotaxis family, protein-glutamate methylesterase/glutaminase [K03412; EC 3.1.1.61, 3.5.1.44]
cheB_2 (V144x_33530): two-component system, chemotaxis family, protein-glutamate methylesterase/glutaminase [K03412; EC 3.1.1.61, 3.5.1.44]
rbsB_1 (V144x_22280): ribose transport system substrate-binding protein [K10439]
alsB (V144x_37370): ribose transport system substrate-binding protein [K10439]
rbsB_2 (V144x_39190): ribose transport system substrate-binding protein [K10439]
luxQ_8 (V144x_43660): two-component system, chemotaxis family, CheB/CheR fusion protein [K13924; EC 2.1.1.80, 3.1.1.61]

This pathway is Bacterial chemotaxis - Gimesia aquarii.
KEGG pathway gaw02030
Class: Cellular Processes > Cell motility
